MapMan bin: Cell cycle organisation > DNA replication > elongation > DNA polymerase epsilon complex > non-catalytic component Dpb4
Species: Micromonas commoda
Database: MapMan bin assignment (PLAZA 5.0)
Identifier: 13.2.3.3.3
Parent bin: Cell cycle organisation > DNA replication > elongation > DNA polymerase epsilon complex

Genes assigned to this bin (1):
- MCO15G204
